AGORA2 Campylobacter lari RM2100: Propanoate metabolism
Organism: Campylobacter lari RM2100
6 reactions and 5 genes.

reaction | equation | compartment | EC | gene rule | PMID
AACOAT: Acetoacetyl Coenzyme A:Acetate Coa-Transferase | Acetoacetate + ATP + CoA → Acetoacetyl-CoA + AMP + Diphosphate | cytosol | 6.2.1.16 | g.726.peg.505 and unknown gene | -
MMSAD5: 3-Oxopropanoate:NADP+ oxidoreductase (decarboxylating, CoA-acetylating) | CoA + 3-oxopropanoate + NADP+ ⇌ H+ + Malonyl-CoA + NADPH | cytosol | - | g.726.peg.1459 | -
MALCOAPYRCT: Malonyl CoA pyruvate carboxytransferase | Malonyl-CoA + Pyruvate ⇌ Acetyl-CoA + Oxaloacetate | cytosol | - | g.726.peg.450 | -
PYRCT: S 2 Methyl 3 oxopropanoyl CoA pyruvate carboxyltransferase | (S)-methylmalonyl-CoA(5-) + Pyruvate ⇌ Oxaloacetate + Propanoyl-CoA | cytosol | - | g.726.peg.450 | -
PTA2: Phosphate acetyltransferase | phosphate + Propanoyl-CoA → CoA + Propanoyl phosphate | cytosol | 2.3.1.8 | g.726.peg.1399 | -
PPAKr: Propionate kinase | ADP + Propanoyl phosphate ⇌ ATP + Propionate | cytosol | 2.7.2.1 | g.726.peg.1558 | -